Dimethylallyl diphosphate biosynthesis in Yoonia maritima

Class: Isoprenoid biosynthesis. Proteins placed by automatic annotation (unreviewed entries).

Sub-pathway: dimethylallyl diphosphate from (2E)-4-hydroxy-3-methylbutenyl diphosphate
Step 1 of 1: 4-hydroxy-3-methylbut-2-enyl diphosphate reductase (EC 1.17.7.4). Genes: ispH (CLV80_110137, A0A2T0VWA9)
  isopentenyl diphosphate + 2 oxidized [2Fe-2S]-[ferredoxin] + H2O = (2E)-4-hydroxy-3-methylbut-2-enyl diphosphate + 2 reduced [2Fe-2S]-[ferredoxin] + 2 H(+) [RHEA:24488]
  dimethylallyl diphosphate + 2 oxidized [2Fe-2S]-[ferredoxin] + H2O = (2E)-4-hydroxy-3-methylbut-2-enyl diphosphate + 2 reduced [2Fe-2S]-[ferredoxin] + 2 H(+) [RHEA:24825]

Sub-pathway: dimethylallyl diphosphate from isopentenyl diphosphate
Step 1 of 1: isopentenyl-diphosphate Delta-isomerase (EC 5.3.3.2). Genes: idi (CLV80_105113, A0A2T0VZL7)
  isopentenyl diphosphate = dimethylallyl diphosphate [RHEA:23284]
